Pathway: Proteasome - Limulus polyphemus (Atlantic horseshoe crab)
KEGG pathway lpol03050
Organism: Limulus polyphemus (Atlantic horseshoe crab) (Eukaryotes > Animals > other Arthropods > Chelicerates)
Projected from a reference pathway through KEGG orthologs, so not all of it need apply to this organism.
Class: Genetic Information Processing > Folding, sorting and degradation

The proteasome is a protein-destroying apparatus involved in many essential cellular functions, such as regulation of cell cycle, cell differentiation, signal transduction pathways, antigen processing for appropriate immune responses, stress signaling, inflammatory responses, and apoptosis. It is capable of degrading a variety of cellular proteins in a rapid and timely fashion and most substrate proteins are modified by ubiquitin before their degradation by the proteasome. The proteasome is a large protein complex consisting of a proteolytic core called the 20S particle and ancillary factors that regulate its activity in various ways. The most common form is the 26S proteasome containing one 20S core particle and two 19S regulatory particles that enable the proteasome to degrade ubiquitinated proteins by an ATP-dependent mechanism. Another form is the immunoproteasome containing two 11S regulatory particles, PA28 alpha and PA28 beta, which are induced by interferon gamma under the conditions of intensified immune response. Other regulatory particles include PA28 gamma and PA200. Although PA28 gamma also belongs to a family of activators of the 20S proteasome, it is localized within the nucleus and forms a homoheptamer. PA28 gamma has been implicated in the regulation of cell cycle progression and apoptosis. PA200 has been identified as a large nuclear protein that stimulates proteasomal hydrolysis of peptides.

Genes:
Rpn3 (106458686): 26S proteasome non-ATPase regulatory subunit 3-like [K03033]
106468654: 26S proteasome non-ATPase regulatory subunit 9-like [K06693]
Rpn6 (106473515): 26S proteasome non-ATPase regulatory subunit 11-like [K03036]
Rpn7 (106471802): 26S proteasome non-ATPase regulatory subunit 6-like [K03037]
Rpn8 (106461533): 26S proteasome non-ATPase regulatory subunit 7-like [K03038]
Rpn9 (106469814): 26S proteasome non-ATPase regulatory subunit 13-like [K03039]
Rpn11 (106473556): 26S proteasome non-ATPase regulatory subunit 14 [K03030]
106458832: LOW QUALITY PROTEIN: 26S proteasome non-ATPase regulatory subunit 8-like [K03031]
Sem1 (106469497): 26S proteasome complex subunit SEM1-like [K10881]
Rpn10 (106470274): 26S proteasome non-ATPase regulatory subunit 4-like [K03029]
Rpn1 (106470560): 26S proteasome non-ATPase regulatory subunit 2 [K03028]
Rpn2 (106478623): 26S proteasome non-ATPase regulatory subunit 1 [K03032]
106459653: proteasomal ubiquitin receptor ADRM1-like [K06691]
106473496: proteasomal ubiquitin receptor ADRM1-A-like [K06691]
Rpt1 (106474209): 26S proteasome regulatory subunit 7-like [K03061]
106465511: 26S proteasome regulatory subunit 8 [K03066]
106458830: 26S proteasome regulatory subunit 10B [K03064]
106477980: 26S proteasome regulatory subunit 10B-like [K03064]
Rpt5 (106468539): 26S proteasome regulatory subunit 6A-B [K03065]
Rpt3 (106471340): 26S proteasome regulatory subunit 6B [K03063]
106473376: 26S proteasome regulatory subunit 6B-like isoform X2 [K03063]
REG (106470320): proteasome activator complex subunit 3-like isoform X1 [K06698]
106473796: proteasome activator complex subunit 3-like [K06698]
106461174: proteasome activator complex subunit 4-like [K06699]
106471448: proteasome subunit alpha type-6-like [K02730; EC 3.4.25.1]
Prosalpha2 (106474216): proteasome subunit alpha type-2 [K02726; EC 3.4.25.1]
Prosalpha3 (106470119): proteasome subunit alpha type-4-like [K02728; EC 3.4.25.1]
106457748: proteasome subunit alpha type-7-like [K02731; EC 3.4.25.1]
106459885: proteasome subunit alpha type-7-like [K02731; EC 3.4.25.1]
106469486: proteasome subunit alpha type-5-like [K02729; EC 3.4.25.1]
106469666: proteasome subunit alpha type-5-like [K02729; EC 3.4.25.1]
Prosalpha6 (106466361): proteasome subunit alpha type-1-like [K02725; EC 3.4.25.1]
Prosalpha7 (106469805): proteasome subunit alpha type-3-like [K02727; EC 3.4.25.1]
Prosbeta1 (106458636): proteasome subunit beta type-6-like isoform X1 [K02738; EC 3.4.25.1]
Prosbeta2 (106464602): proteasome subunit beta type-7-like [K02739; EC 3.4.25.1]
106473835: proteasome subunit beta type-3-like [K02735; EC 3.4.25.1]
106476218: proteasome subunit beta type-3-like [K02735; EC 3.4.25.1]
106474531: proteasome subunit beta type-2-like [K02734; EC 3.4.25.1]
106463282: proteasome subunit beta type-5-like isoform X1 [K02737; EC 3.4.25.1]
106476720: proteasome subunit beta type-5-like [K02737; EC 3.4.25.1]
106464612: proteasome subunit beta type-1-like [K02732; EC 3.4.25.1]
Prosbeta6 (106475555): proteasome subunit beta type-1-like [K02732; EC 3.4.25.1]
Prosbeta7 (106463386): proteasome subunit beta type-4-like [K02736; EC 3.4.25.1]
Pomp (106473474): proteasome maturation protein-like [K11599]
